# Valine, leucine and isoleucine biosynthesis - Oceanihabitans sp. IOP_32
KEGG pathway oci00290
Organism: Oceanihabitans sp. IOP_32 (Prokaryotes > Bacteria > Bacteroidota > Oceanihabitans)
Projected from a reference pathway through KEGG orthologs, so not all of it need apply to this organism.
Only part of this genome's gene assignments is listed here.
Class: Metabolism > Amino acid metabolism

Valine/isoleucine biosynthesis, pyruvate => valine / 2-oxobutanoate => isoleucine (module M00019, complete in this genome):
1) Pyruvate => (S)-2-Acetolactate. (S)-2-Acetolactate + CO2 <=> 2 Pyruvate (R00226, EC 2.2.1.6). Catalysed by acetolactate synthase I/II/III large subunit: ilvB (FEZ18_09860); acetolactate synthase I/III small subunit: ilvN (FEZ18_09865).
2) (S)-2-Acetolactate <=> 3-Hydroxy-3-methyl-2-oxobutanoic acid (R05071, EC 1.1.1.86). Catalysed by ketol-acid reductoisomerase: ilvC (FEZ18_09870).
3) 3-Hydroxy-3-methyl-2-oxobutanoic acid <=> (R)-2,3-Dihydroxy-3-methylbutanoate. (R)-2,3-Dihydroxy-3-methylbutanoate + NADP+ <=> 3-Hydroxy-3-methyl-2-oxobutanoic acid + NADPH + H+ (R04440, EC 1.1.1.86). Catalysed by ketol-acid reductoisomerase: ilvC.
  Alternative to steps 2-3: (S)-2-Acetolactate => (R)-2,3-Dihydroxy-3-methylbutanoate. (R)-2,3-Dihydroxy-3-methylbutanoate + NADP+ <=> (S)-2-Acetolactate + NADPH + H+ (R04439, EC 1.1.1.86). Catalysed by ketol-acid reductoisomerase: ilvC.
4) (R)-2,3-Dihydroxy-3-methylbutanoate => 3-Methyl-2-oxobutanoic acid. (R)-2,3-Dihydroxy-3-methylbutanoate <=> 3-Methyl-2-oxobutanoic acid + H2O (R04441, EC 4.2.1.9). Catalysed by dihydroxy-acid dehydratase: ilvD (FEZ18_09855).
5) 3-Methyl-2-oxobutanoic acid => L-Valine. L-Valine + 2-Oxoglutarate <=> 3-Methyl-2-oxobutanoic acid + L-Glutamate (R01214, EC 2.6.1.42). Catalysed by branched-chain amino acid aminotransferase: FEZ18_01995, FEZ18_09355.
6) New starting compound: 2-Oxobutanoate => (S)-2-Aceto-2-hydroxybutanoate. Pyruvate + 2-Oxobutanoate <=> (S)-2-Aceto-2-hydroxybutanoate + CO2 (R08648, EC 2.2.1.6). Catalysed by acetolactate synthase I/II/III large subunit: ilvB; acetolactate synthase I/III small subunit: ilvN.
7) (S)-2-Aceto-2-hydroxybutanoate <=> (R)-3-Hydroxy-3-methyl-2-oxopentanoate (R05069, EC 1.1.1.86). Catalysed by ketol-acid reductoisomerase: ilvC.
8) (R)-3-Hydroxy-3-methyl-2-oxopentanoate <=> (R)-2,3-Dihydroxy-3-methylpentanoate. (R)-2,3-Dihydroxy-3-methylpentanoate + NADP+ <=> (R)-3-Hydroxy-3-methyl-2-oxopentanoate + NADPH + H+ (R05068, EC 1.1.1.86). Catalysed by ketol-acid reductoisomerase: ilvC.
9) (R)-2,3-Dihydroxy-3-methylpentanoate => (S)-3-Methyl-2-oxopentanoic acid. (R)-2,3-Dihydroxy-3-methylpentanoate <=> (S)-3-Methyl-2-oxopentanoic acid + H2O (R05070, EC 4.2.1.9). Catalysed by dihydroxy-acid dehydratase: ilvD.
10) (S)-3-Methyl-2-oxopentanoic acid => L-Isoleucine. L-Isoleucine + 2-Oxoglutarate <=> (S)-3-Methyl-2-oxopentanoic acid + L-Glutamate (R02199, EC 2.6.1.42). Catalysed by branched-chain amino acid aminotransferase: FEZ18_01995, FEZ18_09355.

Leucine biosynthesis, 2-oxoisovalerate => 2-oxoisocaproate (module M00432, complete in this genome):
1) 3-Methyl-2-oxobutanoic acid + Acetyl-CoA => alpha-Isopropylmalate. alpha-Isopropylmalate + CoA <=> Acetyl-CoA + 3-Methyl-2-oxobutanoic acid + H2O (R01213, EC 2.3.3.13). Catalysed by 2-isopropylmalate synthase: FEZ18_09960.
2) alpha-Isopropylmalate <=> (2R,3S)-3-Isopropylmalate. alpha-Isopropylmalate <=> 2-Isopropylmaleate + H2O (R03968, EC 4.2.1.33). Catalysed by 3-isopropylmalate/(R)-2-methylmalate dehydratase large subunit: leuC (FEZ18_13995); 3-isopropylmalate/(R)-2-methylmalate dehydratase small subunit: leuD (FEZ18_14000). Then: (2R,3S)-3-Isopropylmalate <=> 2-Isopropylmaleate + H2O (R04001, EC 4.2.1.33). Catalysed by 3-isopropylmalate/(R)-2-methylmalate dehydratase large subunit: leuC; 3-isopropylmalate/(R)-2-methylmalate dehydratase small subunit: leuD.
3) (2R,3S)-3-Isopropylmalate => 4-Methyl-2-oxopentanoate. (2R,3S)-3-Isopropylmalate + NAD+ <=> (2S)-2-Isopropyl-3-oxosuccinate + NADH + H+ (R04426, EC 1.1.1.85). Catalysed by 3-isopropylmalate dehydrogenase: leuB (FEZ18_09955), leuB (FEZ18_14005). Then: 4-Methyl-2-oxopentanoate + CO2 <=> (2S)-2-Isopropyl-3-oxosuccinate (R01652). Non-enzymatic.

Isoleucine biosynthesis, pyruvate => 2-oxobutanoate (module M00535, partly present):
1) Pyruvate => (R)-2-Methylmalate. Reaction R07399.
2) (R)-2-Methylmalate => 2-Methylmaleate. (R)-2-Methylmalate <=> 2-Methylmaleate + H2O (R03896, EC 4.2.1.35). Catalysed by 3-isopropylmalate/(R)-2-methylmalate dehydratase large subunit: leuC; 3-isopropylmalate/(R)-2-methylmalate dehydratase small subunit: leuD.
3) 2-Methylmaleate => D-erythro-3-Methylmalate. 2-Methylmaleate + H2O <=> D-erythro-3-Methylmalate (R03898, EC 4.2.1.35). Catalysed by 3-isopropylmalate/(R)-2-methylmalate dehydratase large subunit: leuC; 3-isopropylmalate/(R)-2-methylmalate dehydratase small subunit: leuD.
4) D-erythro-3-Methylmalate => 2-Oxobutanoate. 2-Oxobutanoate + CO2 + NADH + H+ <=> D-erythro-3-Methylmalate + NAD+ (R00994, EC 1.1.1.85). Catalysed by 3-isopropylmalate dehydrogenase: leuB.

Further reactions:
  L-Threonine => 2-Oxobutanoate. L-Threonine <=> 2-Oxobutanoate + Ammonia (R00996, EC 4.3.1.19). Catalysed by threonine dehydratase: ilvA (FEZ18_09875).
  L-Leucine <=> 4-Methyl-2-oxopentanoate. L-Leucine + 2-Oxoglutarate <=> 4-Methyl-2-oxopentanoate + L-Glutamate (R01090, EC 2.6.1.42). Catalysed by branched-chain amino acid aminotransferase: FEZ18_01995, FEZ18_09355.

Modules complete in this genome:
  Valine/isoleucine biosynthesis, pyruvate => valine / 2-oxobutanoate => isoleucine (M00019)
  Isoleucine biosynthesis, threonine => 2-oxobutanoate => isoleucine (M00570)
  Leucine biosynthesis, 2-oxoisovalerate => 2-oxoisocaproate (M00432)
